L-valine degradation in Hahella chejuensis KCTC 2396

Class: Amino-acid degradation. Proteins placed by automatic annotation (unreviewed entries).

Member: 3-hydroxyisobutyrate dehydrogenase (EC 1.1.1.31). Genes: mmsB (HCH_00638, Q2SP85)
  3-hydroxy-2-methylpropanoate + NAD(+) = 2-methyl-3-oxopropanoate + NADH + H(+) [RHEA:17681]
